One subsystem of 293424.3 (emmamglass/bacterialvaginosis_interactions), a genome-scale metabolic model of uncultured Gardnerella sp.: 3 reactions and 3 genes.
The model file names no subsystems; reactions are grouped by the subsystem or pathway that their identifiers have in BiGG, VMH, KEGG or MetaCyc, so a group may be only a fragment of its pathway.
Identifiers like cthm:CFE_0172 are KEGG genes, often of other species, which seem to stand in for this genome's matching genes.

- CO2 + 3 H+ + Reducedferredoxin ⇌ CO + H2O + Oxidizedferredoxin in the cytosol. carbon-monoxide,water:ferredoxin oxidoreductase (EC 1.2.7.4), encoded by cthm:CFE_0172.
- H4MPT + L-Serine ⇌ 5,10-Methylenetetrahydromethanopterin + H2O + Glycine in the cytosol. 5,10-methylenetetrahydromethanopterin:glycine hydroxymethyltransferase (EC 2.1.2.-, 2.1.2.1), encoded by emt:CPZ25_004365.
- Glycerone-phosphate + Glyceraldehyde3-phosphate ⇌ D-fructose-1,6-bisphosphate in the cytosol. Fructose-Bisphosphate Aldolase, Putative (EC 4.1.2.13), encoded by gva:HMPREF0424_0114.

Genes: cthm:CFE_0172, emt:CPZ25_004365, gva:HMPREF0424_0114

Subsystem: Methane metabolism